Vesicle trafficking > post-Golgi trafficking > target membrane fusion > membrane fusion complexes > Qc-type SNARE components > SYP6-group component
Magnolia biondii, MapMan bin assignment (PLAZA 5.0)

Identifier: 22.3.5.1.4.2
Parent bin: Vesicle trafficking > post-Golgi trafficking > target membrane fusion > membrane fusion complexes > Qc-type SNARE components

Genes assigned to this bin (1):
- MBI05_g13422_MAGBIO
